Cell wall organisation > cutin and suberin > cuticular lipid formation > fatty acyl omega-hydroxylase (CYP86A)
Selaginella moellendorffii, MapMan bin assignment (PLAZA 5.0)

Identifier: 21.9.1.1
Parent bin: Cell wall organisation > cutin and suberin > cuticular lipid formation

Genes assigned to this bin (1):
- SMO304G0045
